One subsystem of 9544 (GEMsforTrophicLevels), a genome-scale metabolic model of Macaca mulatta: 67 reactions and 13 genes.

- AMP + butyryl-CoA + PPi <-> ATP + butyrate + CoA in the cytosol. Carboxylic Acid:Coa Ligase (AMP-Forming) (EC 6.2.1.2), encoded by ACSM1 or ACSM5 or LOC696244 or ACSM3 or ACSM4.
- AMP + pentanoyl-CoA + PPi <-> ATP + CoA + valeric acid in the cytosol. Butyrate Coenzyme A Ligase (EC 6.2.1.2), encoded by ACSM1 or ACSM5 or LOC696244 or ACSM3 or ACSM4.
- AMP + hexanoyl-CoA + PPi <-> ATP + CoA + hexanoic acid in the cytosol. Butyrate Coenzyme A Ligase (EC 6.2.1.2), encoded by ACSM1 or ACSM5 or LOC696244 or ACSM3 or ACSM4.
- AMP + heptanoyl-CoA + PPi <-> ATP + CoA + heptylic acid in the cytosol. Butyrate Coenzyme A Ligase (EC 6.2.1.2), encoded by ACSM1 or ACSM5 or LOC696244 or ACSM3 or ACSM4.
- AMP + octanoyl-CoA + PPi <-> ATP + CoA + octanoic acid in the cytosol. HMR_0174 (EC 6.2.1.2), encoded by ACSM1 or ACSM5 or LOC696244 or ACSM3 or ACSM4.
- AMP + nonanoyl-CoA + PPi <-> ATP + CoA + nonanoic acid in the cytosol. Butyrate Coenzyme A Ligase (EC 6.2.1.2), encoded by ACSM1 or ACSM5 or LOC696244 or ACSM3 or ACSM4.
- AMP + decanoyl-CoA + PPi <-> ATP + CoA + decanoic acid in the cytosol. Butyrate Coenzyme A Ligase (EC 6.2.1.2), encoded by ACSM1 or ACSM5 or LOC696244 or ACSM3 or ACSM4.
- AMP + PPi + undecanoyl-CoA <-> ATP + CoA + undecylic acid in the cytosol. Butyrate Coenzyme A Ligase (EC 6.2.1.2), encoded by ACSM1 or ACSM5 or LOC696244 or ACSM3 or ACSM4.
- AMP + lauroyl-CoA + PPi <-> ATP + CoA + lauric acid in the cytosol. Long-Chain-Fatty-Acid Coenzyme A Ligase (EC 6.2.1.3), encoded by ACSL5 or SLC27A2 or ACSL4 or ACSL3 or ACSBG1 or ACSL1 or ENSMMUG00000016909 or ACSBG2.
- AMP + PPi + tridecanoyl-CoA <-> ATP + CoA + tridecylic acid in the cytosol. Long-Chain-Fatty-Acid Coenzyme A Ligase (EC 6.2.1.3), encoded by ACSL5 or SLC27A2 or ACSL4 or ACSL3 or ACSBG1 or ACSL1 or ENSMMUG00000016909 or ACSBG2.
- AMP + myristoyl-CoA + PPi <-> ATP + CoA + myristic acid in the cytosol. HMR_0196 (EC 6.2.1.3), encoded by ACSL5 or SLC27A2 or ACSL4 or ACSL3 or ACSBG1 or ACSL1 or ENSMMUG00000016909 or ACSBG2.
- (9E)-tetradecenoic acid + ATP + CoA <-> (9E)-tetradecenoyl-CoA + AMP + PPi in the cytosol. Long-Chain-Fatty-Acid Coenzyme A Ligase (EC 6.2.1.3), encoded by ACSL5 or SLC27A2 or ACSL4 or ACSL3 or ACSBG1 or ACSL1 or ENSMMUG00000016909 or ACSBG2.
- (7Z)-tetradecenoic acid + ATP + CoA <-> (7Z)-tetradecenoyl-CoA + AMP + PPi in the cytosol. Long-Chain-Fatty-Acid Coenzyme A Ligase (EC 6.2.1.3), encoded by ACSL5 or SLC27A2 or ACSL4 or ACSL3 or ACSBG1 or ACSL1 or ENSMMUG00000016909 or ACSBG2.
- 5-tetradecenoyl-CoA + AMP + PPi <-> ATP + CoA + physeteric acid in the cytosol. Long-Chain-Fatty-Acid Coenzyme A Ligase (EC 6.2.1.3), encoded by ACSL5 or SLC27A2 or ACSL4 or ACSL3 or ACSBG1 or ACSL1 or ENSMMUG00000016909 or ACSBG2.
- AMP + pentadecanoyl-CoA + PPi <-> ATP + CoA + pentadecylic acid in the cytosol. HMR_0213 (EC 6.2.1.3), encoded by ACSL5 or SLC27A2 or ACSL4 or ACSL3 or ACSBG1 or ACSL1 or ENSMMUG00000016909 or ACSBG2.
- AMP + palmitoyl-CoA + PPi <-> ATP + CoA + palmitate in the cytosol. HMR_0217 (EC 6.2.1.3), encoded by ACSL5 or SLC27A2 or ACSL4 or ACSL3 or ACSBG1 or ACSL1 or ENSMMUG00000016909 or ACSBG2. PMID 8584017, 10548543, 17379924, 17681178.
- AMP + palmitoleoyl-CoA + PPi <-> ATP + CoA + palmitolate in the cytosol. HMR_0226 (EC 6.2.1.3), encoded by ACSL5 or SLC27A2 or ACSL4 or ACSL3 or ACSBG1 or ACSL1 or ENSMMUG00000016909 or ACSBG2. PMID 8584017, 9784915, 10479480.
- 7-hexadecenoyl-CoA + AMP + PPi <-> 7-palmitoleic acid + ATP + CoA in the cytosol. Long-Chain-Fatty-Acid Coenzyme A Ligase (EC 6.2.1.3), encoded by ACSL5 or SLC27A2 or ACSL4 or ACSL3 or ACSBG1 or ACSL1 or ENSMMUG00000016909 or ACSBG2.
- AMP + heptadecanoyl-CoA + PPi <-> ATP + CoA + margaric acid in the cytosol. HMR_0237 (EC 6.2.1.3), encoded by ACSL5 or SLC27A2 or ACSL4 or ACSL3 or ACSBG1 or ACSL1 or ENSMMUG00000016909 or ACSBG2.
- (10Z)-heptadecenoic acid + ATP + CoA <-> (10Z)-heptadecenoyl-CoA + AMP + PPi in the cytosol. Long-Chain-Fatty-Acid Coenzyme A Ligase (EC 6.2.1.3), encoded by ACSL5 or SLC27A2 or ACSL4 or ACSL3 or ACSBG1 or ACSL1 or ENSMMUG00000016909 or ACSBG2.
- 9-heptadecenoyl-CoA + AMP + PPi <-> 9-heptadecylenic acid + ATP + CoA in the cytosol. Long-Chain-Fatty-Acid Coenzyme A Ligase (EC 6.2.1.3), encoded by ACSL5 or SLC27A2 or ACSL4 or ACSL3 or ACSBG1 or ACSL1 or ENSMMUG00000016909 or ACSBG2.
- AMP + PPi + stearoyl-CoA <-> ATP + CoA + stearate in the cytosol. HMR_0249 (EC 6.2.1.3), encoded by ACSL5 or SLC27A2 or ACSL4 or ACSL3 or ACSBG1 or ACSL1 or ENSMMUG00000016909 or ACSBG2. PMID 8584017.
- (13Z)-octadecenoic acid + ATP + CoA <-> (13Z)-octadecenoyl-CoA + AMP + PPi in the cytosol. Long-Chain-Fatty-Acid Coenzyme A Ligase (EC 6.2.1.3), encoded by ACSL5 or SLC27A2 or ACSL4 or ACSL3 or ACSBG1 or ACSL1 or ENSMMUG00000016909 or ACSBG2.
- (13Z)-octadecenoyl-CoA + AMP + PPi <-> (7Z)-octadecenoic acid + ATP + CoA in the cytosol. Long-Chain-Fatty-Acid Coenzyme A Ligase (EC 6.2.1.3), encoded by ACSL5 or SLC27A2 or ACSL4 or ACSL3 or ACSBG1 or ACSL1 or ENSMMUG00000016909 or ACSBG2.
- AMP + cis-vaccenoyl-CoA + PPi <-> ATP + cis-vaccenic acid + CoA in the cytosol. HMR_0259 (EC 6.2.1.3), encoded by ACSL5 or SLC27A2 or ACSL4 or ACSL3 or ACSBG1 or ACSL1 or ENSMMUG00000016909 or ACSBG2.
- ATP + CoA + oleate -> AMP + oleoyl-CoA + PPi in the cytosol. HMR_0263 (EC 6.2.1.3), encoded by ACSL5 or SLC27A2 or ACSL4 or ACSL3 or ACSBG1 or ACSL1 or ENSMMUG00000016909 or ACSBG2. PMID 8584017.
- (9E)-octadecenoyl-CoA + AMP + PPi <-> ATP + CoA + elaidate in the cytosol. Long-Chain-Fatty-Acid Coenzyme A Ligase (EC 6.2.1.3), encoded by ACSL5 or SLC27A2 or ACSL4 or ACSL3 or ACSBG1 or ACSL1 or ENSMMUG00000016909 or ACSBG2.
- (6Z,9Z)-octadecadienoic acid + ATP + CoA <-> (6Z,9Z)-octadecadienoyl-CoA + AMP + PPi in the cytosol. HMR_0275 (EC 6.2.1.3), encoded by ACSL5 or SLC27A2 or ACSL4 or ACSL3 or ACSBG1 or ACSL1 or ENSMMUG00000016909 or ACSBG2.
- AMP + nonadecanoyl-CoA + PPi <-> ATP + CoA + nonadecylic acid in the cytosol. Long-Chain-Fatty-Acid Coenzyme A Ligase (EC 6.2.1.3), encoded by ACSL5 or SLC27A2 or ACSL4 or ACSL3 or ACSBG1 or ACSL1 or ENSMMUG00000016909 or ACSBG2.
- AMP + eicosanoyl-CoA + PPi <-> ATP + CoA + eicosanoate in the cytosol. HMR_0283 (EC 6.2.1.3), encoded by ACSL5 or SLC27A2 or ACSL4 or ACSL3 or ACSBG1 or ACSL1 or ENSMMUG00000016909 or ACSBG2.
- (13Z)-eicosenoic acid + ATP + CoA <-> (13Z)-eicosenoyl-CoA + AMP + PPi in the cytosol. Long-Chain-Fatty-Acid Coenzyme A Ligase (EC 6.2.1.3), encoded by ACSL5 or SLC27A2 or ACSL4 or ACSL3 or ACSBG1 or ACSL1 or ENSMMUG00000016909 or ACSBG2.
- (11Z)-eicosenoyl-CoA + AMP + PPi <-> ATP + cis-gondoic acid + CoA in the cytosol. Long-Chain-Fatty-Acid Coenzyme A Ligase (EC 6.2.1.3), encoded by ACSL5 or SLC27A2 or ACSL4 or ACSL3 or ACSBG1 or ACSL1 or ENSMMUG00000016909 or ACSBG2.
- 9-eicosenoic acid + ATP + CoA <-> 9-eicosenoyl-CoA + AMP + PPi in the cytosol. Long-Chain-Fatty-Acid Coenzyme A Ligase (EC 6.2.1.3), encoded by ACSL5 or SLC27A2 or ACSL4 or ACSL3 or ACSBG1 or ACSL1 or ENSMMUG00000016909 or ACSBG2.
- (8Z,11Z)-eicosadienoyl-CoA + AMP + PPi <-> 8,11-eicosadienoic acid + ATP + CoA in the cytosol. Long-Chain-Fatty-Acid Coenzyme A Ligase (EC 6.2.1.3), encoded by ACSL5 or SLC27A2 or ACSL4 or ACSL3 or ACSBG1 or ACSL1 or ENSMMUG00000016909 or ACSBG2.
- (5Z,8Z,11Z)-eicosatrienoyl-CoA + AMP + PPi <-> ATP + CoA + mead acid in the cytosol. Long-Chain-Fatty-Acid Coenzyme A Ligase (EC 6.2.1.3), encoded by ACSL5 or SLC27A2 or ACSL4 or ACSL3 or ACSBG1 or ACSL1 or ENSMMUG00000016909 or ACSBG2.
- AMP + heneicosanoyl-CoA + PPi <-> ATP + CoA + henicosanoic acid in the cytosol. Long-Chain-Fatty-Acid Coenzyme A Ligase (EC 6.2.1.3), encoded by ACSL5 or SLC27A2 or ACSL4 or ACSL3 or ACSBG1 or ACSL1 or ENSMMUG00000016909 or ACSBG2.
- AMP + docosanoyl-CoA + PPi <-> ATP + behenic acid + CoA in the cytosol. HMR_0313 (EC 6.2.1.3), encoded by ACSL5 or SLC27A2 or ACSL4 or ACSL3 or ACSBG1 or ACSL1 or ENSMMUG00000016909 or ACSBG2.
- (13Z)-docosenoyl-CoA + AMP + PPi <-> ATP + cis-erucic acid + CoA in the cytosol. Long-Chain-Fatty-Acid Coenzyme A Ligase (EC 6.2.1.3), encoded by ACSL5 or SLC27A2 or ACSL4 or ACSL3 or ACSBG1 or ACSL1 or ENSMMUG00000016909 or ACSBG2.
- (11Z)-docosenoyl-CoA + AMP + PPi <-> ATP + cis-cetoleic acid + CoA in the cytosol. Long-Chain-Fatty-Acid Coenzyme A Ligase (EC 6.2.1.3), encoded by ACSL5 or SLC27A2 or ACSL4 or ACSL3 or ACSBG1 or ACSL1 or ENSMMUG00000016909 or ACSBG2.
- AMP + PPi + tricosanoyl-CoA <-> ATP + CoA + tricosanoic acid in the cytosol. Long-Chain-Fatty-Acid Coenzyme A Ligase (EC 6.2.1.3), encoded by ACSL5 or SLC27A2 or ACSL4 or ACSL3 or ACSBG1 or ACSL1 or ENSMMUG00000016909 or ACSBG2.
- AMP + PPi + tetracosanoyl-CoA <-> ATP + CoA + lignocerate in the cytosol. HMR_0331 (EC 6.2.1.3), encoded by ACSL5 or SLC27A2 or ACSL4 or ACSL3 or ACSBG1 or ACSL1 or ENSMMUG00000016909 or ACSBG2.
- (15Z)-tetracosenoyl-CoA + AMP + PPi <-> ATP + CoA + nervonic acid in the cytosol. HMR_0337 (EC 6.2.1.3), encoded by ACSL5 or SLC27A2 or ACSL4 or ACSL3 or ACSBG1 or ACSL1 or ENSMMUG00000016909 or ACSBG2.
- AMP + hexacosanoyl-CoA + PPi <-> ATP + cerotic acid + CoA in the cytosol. HMR_0341 (EC 6.2.1.3), encoded by ACSL5 or SLC27A2 or ACSL4 or ACSL3 or ACSBG1 or ACSL1 or ENSMMUG00000016909 or ACSBG2.
- AMP + hexacosenoyl-CoA + PPi <-> ATP + CoA + ximenic acid in the cytosol. Long-Chain-Fatty-Acid Coenzyme A Ligase (EC 6.2.1.3), encoded by ACSL5 or SLC27A2 or ACSL4 or ACSL3 or ACSBG1 or ACSL1 or ENSMMUG00000016909 or ACSBG2.
- AMP + linolenoyl-CoA + PPi <-> ATP + CoA + linolenate in the cytosol. HMR_0349 (EC 6.2.1.3), encoded by ACSL5 or SLC27A2 or ACSL4 or ACSL3 or ACSBG1 or ACSL1 or ENSMMUG00000016909 or ACSBG2.
- (6Z,9Z,12Z,15Z)-octadecatetraenoyl-CoA + AMP + PPi <-> ATP + CoA + stearidonic acid in the cytosol. HMR_0353 (EC 6.2.1.3), encoded by ACSL5 or SLC27A2 or ACSL4 or ACSL3 or ACSBG1 or ACSL1 or ENSMMUG00000016909 or ACSBG2.
- (8Z,11Z,14Z,17Z)-eicosatetraenoyl-CoA + AMP + PPi <-> ATP + CoA + omega-3-arachidonic acid in the cytosol. HMR_0357 (EC 6.2.1.3), encoded by ACSL5 or SLC27A2 or ACSL4 or ACSL3 or ACSBG1 or ACSL1 or ENSMMUG00000016909 or ACSBG2.
- (5Z,8Z,11Z,14Z,17Z)-eicosapentaenoyl-CoA + AMP + PPi <-> ATP + CoA + EPA in the cytosol. HMR_0361 (EC 6.2.1.3), encoded by ACSL5 or SLC27A2 or ACSL4 or ACSL3 or ACSBG1 or ACSL1 or ENSMMUG00000016909 or ACSBG2. PMID 10479480, 9784915.
- (7Z,10Z,13Z,16Z,19Z)-docosapentaenoyl-CoA + AMP + PPi <-> ATP + CoA + DPA in the cytosol. HMR_0365 (EC 6.2.1.3), encoded by ACSL5 or SLC27A2 or ACSL4 or ACSL3 or ACSBG1 or ACSL1 or ENSMMUG00000016909 or ACSBG2.
- (9Z,12Z,15Z,18Z,21Z)-TPA + ATP + CoA <-> (9Z,12Z,15Z,18Z,21Z)-tetracosapentaenoyl-CoA + AMP + PPi in the cytosol. HMR_0369 (EC 6.2.1.3), encoded by ACSL5 or SLC27A2 or ACSL4 or ACSL3 or ACSBG1 or ACSL1 or ENSMMUG00000016909 or ACSBG2.
- (6Z,9Z,12Z,15Z,18Z,21Z)-THA + ATP + CoA <-> (6Z,9Z,12Z,15Z,18Z,21Z)-tetracosahexaenoyl-CoA + AMP + PPi in the cytosol. HMR_0373 (EC 6.2.1.3), encoded by ACSL5 or SLC27A2 or ACSL4 or ACSL3 or ACSBG1 or ACSL1 or ENSMMUG00000016909 or ACSBG2. PMID 9784915.
- (4Z,7Z,10Z,13Z,16Z,19Z)-docosahexaenoyl-CoA + AMP + PPi <-> ATP + CoA + DHA in the cytosol. HMR_0377 (EC 6.2.1.3), encoded by ACSL5 or SLC27A2 or ACSL4 or ACSL3 or ACSBG1 or ACSL1 or ENSMMUG00000016909 or ACSBG2.
- (11Z,14Z,17Z)-eicosatrienoic acid + ATP + CoA <-> (11Z,14Z,17Z)-eicosatrienoyl-CoA + AMP + PPi in the cytosol. Long-Chain-Fatty-Acid Coenzyme A Ligase (EC 6.2.1.3), encoded by ACSL5 or SLC27A2 or ACSL4 or ACSL3 or ACSBG1 or ACSL1 or ENSMMUG00000016909 or ACSBG2.
- 13,16,19-docosatrienoic acid + ATP + CoA <-> 13,16,19-docosatrienoyl-CoA + AMP + PPi in the cytosol. Long-Chain-Fatty-Acid Coenzyme A Ligase (EC 6.2.1.3), encoded by ACSL5 or SLC27A2 or ACSL4 or ACSL3 or ACSBG1 or ACSL1 or ENSMMUG00000016909 or ACSBG2.
- 10,13,16,19-docosatetraenoic acid + ATP + CoA <-> 10,13,16,19-docosatetraenoyl-CoA + AMP + PPi in the cytosol. Long-Chain-Fatty-Acid Coenzyme A Ligase (EC 6.2.1.3), encoded by ACSL5 or SLC27A2 or ACSL4 or ACSL3 or ACSBG1 or ACSL1 or ENSMMUG00000016909 or ACSBG2.
- 12,15,18,21-tetracosatetraenoic acid + ATP + CoA <-> 12,15,18,21-tetracosatetraenoyl-CoA + AMP + PPi in the cytosol. Long-Chain-Fatty-Acid Coenzyme A Ligase (EC 6.2.1.3), encoded by ACSL5 or SLC27A2 or ACSL4 or ACSL3 or ACSBG1 or ACSL1 or ENSMMUG00000016909 or ACSBG2.
- AMP + linoleoyl-CoA + PPi <-> ATP + CoA + linoleate in the cytosol. HMR_0397 (EC 6.2.1.3), encoded by ACSL5 or SLC27A2 or ACSL4 or ACSL3 or ACSBG1 or ACSL1 or ENSMMUG00000016909 or ACSBG2. PMID 8584017.
- AMP + gamma-linolenoyl-CoA + PPi <-> ATP + CoA + gamma-linolenate in the cytosol. HMR_0401 (EC 6.2.1.3), encoded by ACSL5 or SLC27A2 or ACSL4 or ACSL3 or ACSBG1 or ACSL1 or ENSMMUG00000016909 or ACSBG2. PMID 8584017.
- AMP + dihomo-gamma-linolenoyl-CoA + PPi <-> ATP + CoA + dihomo-gamma-linolenate in the cytosol. HMR_0405 (EC 6.2.1.3), encoded by ACSL5 or SLC27A2 or ACSL4 or ACSL3 or ACSBG1 or ACSL1 or ENSMMUG00000016909 or ACSBG2.
- AMP + arachidonyl-CoA + PPi <-> arachidonate + ATP + CoA in the cytosol. HMR_0409 (EC 6.2.1.3), encoded by ACSL5 or SLC27A2 or ACSL4 or ACSL3 or ACSBG1 or ACSL1 or ENSMMUG00000016909 or ACSBG2. PMID 8584017, 12525535, 11889465.
- (7Z,10Z,13Z,16Z)-docosatetraenoyl-CoA + AMP + PPi <-> adrenic acid + ATP + CoA in the cytosol. HMR_0413 (EC 6.2.1.3), encoded by ACSL5 or SLC27A2 or ACSL4 or ACSL3 or ACSBG1 or ACSL1 or ENSMMUG00000016909 or ACSBG2.
- (9Z,12Z,15Z,18Z)-TTA + ATP + CoA <-> (9Z,12Z,15Z,18Z)-tetracosatetraenoyl-CoA + AMP + PPi in the cytosol. HMR_0417 (EC 6.2.1.3), encoded by ACSL5 or SLC27A2 or ACSL4 or ACSL3 or ACSBG1 or ACSL1 or ENSMMUG00000016909 or ACSBG2.
- (6Z,9Z,12Z,15Z,18Z)-TPA + ATP + CoA <-> (6Z,9Z,12Z,15Z,18Z)-tetracosapentaenoyl-CoA + AMP + PPi in the cytosol. HMR_0421 (EC 6.2.1.3), encoded by ACSL5 or SLC27A2 or ACSL4 or ACSL3 or ACSBG1 or ACSL1 or ENSMMUG00000016909 or ACSBG2. PMID 10479480, 9784915.
- (4Z,7Z,10Z,13Z,16Z)-DPA + ATP + CoA <-> (4Z,7Z,10Z,13Z,16Z)-docosapentaenoyl-CoA + AMP + PPi in the cytosol. HMR_0425 (EC 6.2.1.3), encoded by ACSL5 or SLC27A2 or ACSL4 or ACSL3 or ACSBG1 or ACSL1 or ENSMMUG00000016909 or ACSBG2.
- (11Z,14Z)-eicosadienoic acid + ATP + CoA <-> (11Z,14Z)-eicosadienoyl-CoA + AMP + PPi in the cytosol. Long-Chain-Fatty-Acid Coenzyme A Ligase (EC 6.2.1.3), encoded by ACSL5 or SLC27A2 or ACSL4 or ACSL3 or ACSBG1 or ACSL1 or ENSMMUG00000016909 or ACSBG2.
- (13Z,16Z)-docosadienoic acid + ATP + CoA <-> (13Z,16Z)-docosadienoyl-CoA + AMP + PPi in the cytosol. Long-Chain-Fatty-Acid Coenzyme A Ligase (EC 6.2.1.3), encoded by ACSL5 or SLC27A2 or ACSL4 or ACSL3 or ACSBG1 or ACSL1 or ENSMMUG00000016909 or ACSBG2.
- 10,13,16-docosatrienoyl-CoA + AMP + PPi <-> 10,13,16-docosatriynoic acid + ATP + CoA in the cytosol. Long-Chain-Fatty-Acid Coenzyme A Ligase (EC 6.2.1.3), encoded by ACSL5 or SLC27A2 or ACSL4 or ACSL3 or ACSBG1 or ACSL1 or ENSMMUG00000016909 or ACSBG2.

Genes: ACSM1, ACSM5, LOC696244, ACSM3, ACSM4, ACSL5, SLC27A2, ACSL4, ACSL3, ACSBG1, ACSL1, ENSMMUG00000016909, ACSBG2

Subsystem: Fatty acid activation (cytosolic)